AMP biosynthesis via de novo pathway in Trinickia terrae

Class: Purine metabolism. Proteins placed by automatic annotation (unreviewed entries).

Sub-pathway: AMP from IMP
Step 1 of 2: adenylosuccinate synthase (EC 6.3.4.4). Genes: purA (FAZ69_08855, A0A4U1I9Q9)
  IMP + L-aspartate + GTP = N(6)-(1,2-dicarboxyethyl)-AMP + GDP + phosphate + 2 H(+) [RHEA:15753]
Step 2 of 2: adenylosuccinate lyase (EC 4.3.2.2). Genes: purB (FAZ69_06470, A0A4U1IBS1)
  (2S)-2-[5-amino-1-(5-phospho-beta-D-ribosyl)imidazole-4-carboxamido]succinate = 5-amino-1-(5-phospho-beta-D-ribosyl)imidazole-4-carboxamide + fumarate [RHEA:23920]
  N(6)-(1,2-dicarboxyethyl)-AMP = fumarate + AMP [RHEA:16853]
